Phenylalanine metabolism - Cupriavidus malaysiensis
KEGG pathway cup00360
Organism: Cupriavidus malaysiensis (Prokaryotes > Bacteria > Betaproteobacteria > Cupriavidus)
Projected from a reference pathway through KEGG orthologs, so not all of it need apply to this organism.
Only part of this genome's gene assignments is listed here.
Class: Metabolism > Amino acid metabolism

Trans-cinnamate degradation, trans-cinnamate => acetyl-CoA (module M00545, complete in this genome):
(1) trans-Cinnamate => cis-3-(3-Carboxyethenyl)-3,5-cyclohexadiene-1,2-diol. Reaction R06783.
(2) cis-3-(3-Carboxyethenyl)-3,5-cyclohexadiene-1,2-diol => trans-2,3-Dihydroxycinnamate. Reaction R06785.
(3) From the substrate of step 1: trans-Cinnamate => trans-3-Hydroxycinnamate. Reaction R06781.
(4) trans-3-Hydroxycinnamate => trans-2,3-Dihydroxycinnamate. trans-3-Hydroxycinnamate + Oxygen + NADH + H+ <=> trans-2,3-Dihydroxycinnamate + H2O + NAD+ (R06787, EC 1.14.13.127). Catalysed by 3-(3-hydroxy-phenyl)propionate hydroxylase: BKK80_19950, BKK80_23190.
(5) trans-2,3-Dihydroxycinnamate => 2-Hydroxy-6-ketononatrienedioate. trans-2,3-Dihydroxycinnamate + Oxygen <=> 2-Hydroxy-6-ketononatrienedioate (R06788, EC 1.13.11.16). Catalysed by 2,3-dihydroxyphenylpropionate 1,2-dioxygenase: mhpB (BKK80_30635).
(6) 2-Hydroxy-6-ketononatrienedioate => 2-Hydroxy-2,4-pentadienoate. 2-Hydroxy-6-ketononatrienedioate + H2O <=> 2-Hydroxy-2,4-pentadienoate + Fumarate (R06789, EC 3.7.1.14). Catalysed by 2-hydroxy-6-oxonona-2,4-dienedioate hydrolase: BKK80_21895, BKK80_30990.
(7) 2-Hydroxy-2,4-pentadienoate => 4-Hydroxy-2-oxopentanoate. 2-Hydroxy-2,4-pentadienoate + H2O <=> 4-Hydroxy-2-oxopentanoate (R02601, EC 4.2.1.80). Catalysed by 2-keto-4-pentenoate hydratase: BKK80_05475, BKK80_30630, BKK80_32545, BKK80_33000, BKK80_34365.
(8) 4-Hydroxy-2-oxopentanoate => Acetaldehyde. Acetaldehyde + Pyruvate <=> 4-Hydroxy-2-oxopentanoate (R00750, EC 4.1.3.39). Catalysed by 4-hydroxy 2-oxovalerate aldolase: BKK80_05270.
(9) Acetaldehyde <=> Acetyl-CoA. Acetaldehyde + CoA + NAD+ <=> Acetyl-CoA + NADH + H+ (R00228, EC 1.2.1.10). Catalysed by acetaldehyde dehydrogenase: BKK80_05265.

Phenylacetate degradation, phenylaxetate => acetyl-CoA/succinyl-CoA (module M00878, partly present):
(1) Phenylacetic acid => Phenylacetyl-CoA. ATP + Phenylacetic acid + CoA <=> AMP + Diphosphate + Phenylacetyl-CoA (R02539, EC 6.2.1.30). Catalysed by phenylacetate-CoA ligase: BKK80_12540, BKK80_18785.
(2) Phenylacetyl-CoA => 2-(1,2-Epoxy-1,2-dihydrophenyl)acetyl-CoA. Phenylacetyl-CoA + Oxygen + NADPH + H+ <=> 2-(1,2-Epoxy-1,2-dihydrophenyl)acetyl-CoA + H2O + NADP+ (R09838, EC 1.14.13.149). Catalysed by ring-1,2-phenylacetyl-CoA epoxidase subunit PaaA: BKK80_12570, BKK80_19900, BKK80_25575; ring-1,2-phenylacetyl-CoA epoxidase subunit PaaC: BKK80_12560, BKK80_19910; ring-1,2-phenylacetyl-CoA epoxidase subunit PaaE: BKK80_12550.
(3) 2-(1,2-Epoxy-1,2-dihydrophenyl)acetyl-CoA <=> 2-Oxepin-2(3H)-ylideneacetyl-CoA (R09837, EC 5.3.3.18). Catalysed by 2-(1,2-epoxy-1,2-dihydrophenyl)acetyl-CoA isomerase: BKK80_00340, BKK80_18775, BKK80_21495, BKK80_23275, BKK80_25610.
(4) 2-Oxepin-2(3H)-ylideneacetyl-CoA => 3-Oxo-5,6-dehydrosuberyl-CoA semialdehyde. Reaction R09836.
(5) 3-Oxo-5,6-dehydrosuberyl-CoA semialdehyde => 3-Oxo-5,6-dehydrosuberyl-CoA. Reaction R09820.
(6) 3-Oxo-5,6-dehydrosuberyl-CoA => 5-Carboxy-2-pentenoyl-CoA. 3-Oxo-5,6-dehydrosuberyl-CoA + CoA <=> 5-Carboxy-2-pentenoyl-CoA + Acetyl-CoA (R09839, EC 2.3.1.223). Catalysed by 2-(1,2-epoxy-1,2-dihydrophenyl)acetyl-CoA isomerase: BKK80_00340, BKK80_18775, BKK80_21495, BKK80_23275, BKK80_25610.
(7) 5-Carboxy-2-pentenoyl-CoA => (3S)-3-Hydroxyadipyl-CoA. 5-Carboxy-2-pentenoyl-CoA + H2O <=> (3S)-3-Hydroxyadipyl-CoA (R06942, EC 4.2.1.17). Catalysed by enoyl-CoA hydratase: BKK80_18760.
(8) (3S)-3-Hydroxyadipyl-CoA => 3-Oxoadipyl-CoA. (3S)-3-Hydroxyadipyl-CoA + NAD+ <=> 3-Oxoadipyl-CoA + NADH + H+ (R06941, EC 1.1.1.157). Catalysed by 3-hydroxybutyryl-CoA dehydrogenase: BKK80_03205, BKK80_07585, BKK80_25295.
(9) 3-Oxoadipyl-CoA => Succinyl-CoA. Reaction R00829.

Further reactions:
3-(2,3-Dihydroxyphenyl)propanoate => 2-Hydroxy-6-oxonona-2,4-diene-1,9-dioate. 3-(2,3-Dihydroxyphenyl)propanoate + Oxygen <=> 2-Hydroxy-6-oxonona-2,4-diene-1,9-dioate (R04376, EC 1.13.11.16). Catalysed by 2,3-dihydroxyphenylpropionate 1,2-dioxygenase: mhpB.
2-Hydroxy-6-oxonona-2,4-diene-1,9-dioate => Succinate + 2-Hydroxy-2,4-pentadienoate. 2-Hydroxy-2,4-pentadienoate + Succinate <=> 2-Hydroxy-6-oxonona-2,4-diene-1,9-dioate + H2O (R02603, EC 3.7.1.14). Catalysed by 2-hydroxy-6-oxonona-2,4-dienedioate hydrolase: BKK80_21895, BKK80_30990.
3-(3-Hydroxyphenyl)propanoic acid => 3-(2,3-Dihydroxyphenyl)propanoate. 3-(3-Hydroxyphenyl)propanoic acid + Oxygen + NADH + H+ <=> 3-(2,3-Dihydroxyphenyl)propanoate + H2O + NAD+ (R06786, EC 1.14.13.127). Catalysed by 3-(3-hydroxy-phenyl)propionate hydroxylase: BKK80_19950, BKK80_23190.
Phenyllactate <=> Phenylpyruvate. Phenyllactate + NAD+ <=> Phenylpyruvate + NADH + H+ (R01370, EC 1.1.1.237). Catalysed by hydroxycarboxylate dehydrogenase B: BKK80_26030.
Phenylpyruvate <=> L-Phenylalanine. L-Phenylalanine + 2-Oxoglutarate <=> Phenylpyruvate + L-Glutamate (R00694, EC 2.6.1.1, 2.6.1.57, 2.6.1.9). Catalysed by aspartate aminotransferase: BKK80_05040, BKK80_11335, BKK80_27120; histidinol-phosphate aminotransferase: BKK80_06355, BKK80_19380; aromatic-amino-acid transaminase: BKK80_07905, BKK80_24260.
D-Phenylalanine => Phenylpyruvate. D-Phenylalanine + H2O + Quinone <=> Phenylpyruvate + Ammonia + Hydroquinone (R01374, EC 1.4.5.1). Catalysed by D-amino-acid dehydrogenase: BKK80_06470, BKK80_24420, BKK80_28695, BKK80_29195.
Phenylpyruvate => 2-Hydroxyphenylacetate. Phenylpyruvate + Oxygen <=> 2-Hydroxyphenylacetate + CO2 (R01372, EC 1.13.11.27). Catalysed by 4-hydroxyphenylpyruvate dioxygenase: BKK80_23155, BKK80_24270.
Phenylacetaldehyde <=> Phenylacetic acid. Phenylacetaldehyde + NAD+ + H2O <=> Phenylacetic acid + NADH + H+ (R02536, EC 1.2.1.39). Catalysed by phenylacetaldehyde dehydrogenase: BKK80_22970.
D-Phenylalanine <=> Phenylpyruvate. D-Phenylalanine + 2-Oxoglutarate <=> Phenylpyruvate + D-Glutamate (R01582, EC 2.6.1.21). Catalysed by D-alanine transaminase: BKK80_10470.
2-Phenylacetamide => Phenylacetic acid. 2-Phenylacetamide + H2O <=> Phenylacetic acid + Ammonia (R02540, EC 3.5.1.4). Catalysed by amidase: BKK80_03845, BKK80_10520, BKK80_11840, BKK80_19225, BKK80_22890, BKK80_23555, BKK80_24725, BKK80_26870, BKK80_28210, BKK80_33305, BKK80_33500.
L-Phenylalanine => 2-Phenylacetamide. L-Phenylalanine + Oxygen <=> 2-Phenylacetamide + CO2 (R00698, EC 1.11.1.21). Catalysed by catalase-peroxidase: BKK80_12290, BKK80_12675.
L-Phenylalanine => L-Tyrosine. Tetrahydrobiopterin + L-Phenylalanine + Oxygen <=> Dihydrobiopterin + L-Tyrosine + H2O (R01795, EC 1.14.16.1). Catalysed by phenylalanine-4-hydroxylase: BKK80_00810.
Phenyllactate <=> Phenylpyruvate. Phenyllactate + NADP+ <=> Phenylpyruvate + NADPH + H+ (R01371, EC 1.1.1.237). Catalysed by hydroxycarboxylate dehydrogenase B: BKK80_26030.
Phenylethyl alcohol <=> Phenylacetaldehyde. Phenylethyl alcohol + NAD+ <=> Phenylacetaldehyde + NADH + H+ (R02611, EC 1.1.1.90). Catalysed by aryl-alcohol dehydrogenase: BKK80_25110.

Modules complete in this genome:
Trans-cinnamate degradation, trans-cinnamate => acetyl-CoA (M00545)
